TRNA-queuosine biosynthesis in Alcanivorax sediminis

Class: tRNA modification. Proteins placed by automatic annotation (unreviewed entries).

Member: preQ1 synthase (EC 1.7.1.13). Genes: queF (GFN93_15795, A0A6N7LWB7)
  7-aminomethyl-7-carbaguanine + 2 NADP(+) = 7-cyano-7-carbaguanine + 2 NADPH + 3 H(+) [RHEA:13409]
Member: tRNA-guanosine(34) preQ1 transglycosylase (EC 2.4.2.29). Genes: tgt (GFN93_16640, A0A6N7LX70)
  7-aminomethyl-7-carbaguanine + guanosine(34) in tRNA = 7-aminomethyl-7-carbaguanosine(34) in tRNA + guanine [RHEA:24104]
Member: S-adenosylmethionine:tRNA ribosyltransferase-isomerase (EC 2.4.99.17). Genes: queA (GFN93_16635, A0A6N7LWS1)
  7-aminomethyl-7-carbaguanosine(34) in tRNA + S-adenosyl-L-methionine = epoxyqueuosine(34) in tRNA + adenine + L-methionine + 2 H(+) [RHEA:32155]
Member: epoxyqueuosine reductase (EC 1.17.99.6). Genes: queG (GFN93_06010, A0A6N7LTV3)
  epoxyqueuosine(34) in tRNA + AH2 = queuosine(34) in tRNA + A + H2O [RHEA:32159]
